Fatty acid biosynthesis in Candidatus Ruthia magnifica str. Cm (Calyptogena magnifica)
Subsystem of KBase model GCF_000015105.1, a genome-scale metabolic model of Candidatus Ruthia magnifica str. Cm (Calyptogena magnifica). It holds 28 reactions and 8 genes.
The model file names no subsystems; reactions are grouped by the subsystem or pathway that their identifiers have in BiGG, VMH, KEGG or MetaCyc, so a group may be only a fragment of its pathway.

1. biotin-carboxyl-carrier-protein:carbon-dioxide ligase (ADP-forming), EC 6.3.4.14
   ATP + H2CO3 + Holo-[carboxylase] ⇌ ADP + Phosphate + H+ + Carboxybiotin-carboxyl-carrier protein  (cytosol)
   Genes: RMAG_RS05300 and RMAG_RS05295

2. Dodecanoyl-[acyl-carrier protein]:malonyl-CoA C-acyltransferase(decarboxylating, oxoacyl- and enoyl-reducing), EC 1.3.1.9, 2.3.1.86
   NADH + 2 H+ + (2E)-Dodecenoyl-[acp] → NAD + Dodecanoyl-ACP  (cytosol)
   Genes: RMAG_RS03265

3. dodecanoyl-[acyl-carrier-protein]:malonyl-[acyl-carrier-protein] C-acyltransferase (decarboxylating), EC 2.3.1.179, 2.3.1.180, 2.3.1.41
   Dodecanoyl-ACP + Malonyl-acyl-carrierprotein- → CO2 + 3-oxotetradecanoyl-acp + ACP  (cytosol)
   Genes: (RMAG_RS02420 and RMAG_RS02830) or RMAG_RS04985

4. (3R)-3-Hydroxytetradecanoyl-[acyl-carrier-protein]:NADP+ oxidoreductase, EC 1.1.1.100, 2.3.1.85, 2.3.1.86
   NADP + HMA ⇌ NADPH + 3-oxotetradecanoyl-acp  (cytosol)
   Genes: RMAG_RS04545

5. [Acyl-carrier-protein] acetyltransferase
   CoA + H+ + hexadecanoyl-acp ⇌ Palmitoyl-CoA + ACP  (cytosol)
   Genes: RMAG_RS04550

6. Malonyl-CoA:[acyl-carrier-protein] S-malonyltransferase, EC 2.3.1.39, 2.3.1.85, 2.3.1.86
   H+ + Malonyl-CoA + ACP ⇌ CoA + Malonyl-acyl-carrierprotein-  (cytosol)
   Genes: RMAG_RS04550

7. butyryl-[acyl-carrier protein]:malonyl-[acyl-carrier-protein] C-acyltransferase (decarboxylating), EC 2.3.1.179, 2.3.1.180, 2.3.1.41
   Butyryl-ACP + Malonyl-acyl-carrierprotein- → CO2 + 3-Oxohexanoyl-[acp] + ACP  (cytosol)
   Genes: (RMAG_RS02830 and RMAG_RS02420) or RMAG_RS04985

8. (3R)-3-Hydroxyhexanoyl-[acyl-carrier-protein]:NADP+ oxidoreductase, EC 1.1.1.100, 2.3.1.85, 2.3.1.86
   NADP + D-3-Hydroxyhexanoyl-[acp] ⇌ NADPH + 3-Oxohexanoyl-[acp]  (cytosol)
   Genes: RMAG_RS04545

9. acetyl-CoA:[acyl-carrier-protein] S-acetyltransferase, EC 2.3.1.179, 2.3.1.180, 2.3.1.38
   Acetyl-CoA + ACP ⇌ CoA + Acetyl-ACP  (cytosol)
   Genes: RMAG_RS02420 and RMAG_RS02830

10. Acyl-[acyl-carrier-protein]:malonyl-[acyl-carrier-protein] C-acyltransferase (decarboxylating), EC 2.3.1.179, 2.3.1.180, 2.3.1.41
   Malonyl-acyl-carrierprotein- + Acetyl-ACP → CO2 + Acetoacetyl-ACP + ACP  (cytosol)
   Genes: (RMAG_RS02830 and RMAG_RS02420) or RMAG_RS04985

11. (3R)-3-Hydroxybutanoyl-[acyl-carrier protein]:NADP+ oxidoreductase, EC 1.1.1.100, 2.3.1.85, 2.3.1.86
   NADP + (R)-3-Hydroxybutanoyl-[acyl-carrier protein] ⇌ NADPH + Acetoacetyl-ACP  (cytosol)
   Genes: RMAG_RS04545

12. fatty-acyl-ACP synthase (n-C14:0ACP), mitochondrial
   H2O + 2 NADP + CO2 + Myristoyl-ACP + ACP → 2 NADPH + 2 H+ + Dodecanoyl-ACP + Malonyl-acyl-carrierprotein-  (cytosol)

13. hexanoyl-[acyl-carrier protein]:malonyl-[acyl-carrier-protein] C-acyltransferase (decarboxylating), EC 2.3.1.179, 2.3.1.180, 2.3.1.41
   H+ + Hexanoyl-ACP + Malonyl-acyl-carrierprotein- → CO2 + 3-oxooctanoyl-acp + ACP  (cytosol)
   Genes: (RMAG_RS02830 and RMAG_RS02420) or RMAG_RS04985

14. (3R)-3-Hydroxyoctanoyl-[acyl-carrier-protein]:NADP+ oxidoreductase, EC 1.1.1.100, 2.3.1.85, 2.3.1.86
   NADP + (R)-3-Hydroxyoctanoyl-[acyl-carrier protein] ⇌ NADPH + H+ + 3-oxooctanoyl-acp  (cytosol)
   Genes: RMAG_RS04545

15. Decanoyl-[acyl-carrier protein]:malonyl-[acyl-carrier-protein] C-acyltransferase (decarboxylating), EC 2.3.1.179, 2.3.1.180, 2.3.1.41
   Decanoyl-ACP + Malonyl-acyl-carrierprotein- → CO2 + 3-oxododecanoyl-acp + ACP  (cytosol)
   Genes: (RMAG_RS02420 and RMAG_RS02830) or RMAG_RS04985

16. (3R)-3-Hydroxydodecanoyl-[acyl-carrier-protein]:NADP+ oxidoreductase, EC 1.1.1.100, 2.3.1.85, 2.3.1.86
   NADP + D-3-Hydroxydodecanoyl-[acp] ⇌ NADPH + 3-oxododecanoyl-acp  (cytosol)
   Genes: RMAG_RS04545

17. Tetradecanoyl-[acyl-carrier protein]:malonyl-[acyl-carrier-protein] C-acyltransferase (decarboxylating), EC 2.3.1.179, 2.3.1.180, 2.3.1.41
   Myristoyl-ACP + Malonyl-acyl-carrierprotein- → CO2 + 3-oxohexadecanoyl-acp + ACP  (cytosol)
   Genes: (RMAG_RS02420 and RMAG_RS02830) or RMAG_RS04985

18. (3R)-3-Hydroxypalmitoyl-[acyl-carrier-protein]:NADP+ oxidoreductase, EC 1.1.1.100, 2.3.1.85, 2.3.1.86
   NADP + R-3-hydroxypalmitoyl-acyl-carrierprotein- ⇌ NADPH + 3-oxohexadecanoyl-acp  (cytosol)
   Genes: RMAG_RS04545

19. Octanoyl-[acyl-carrier protein]:malonyl-[acyl-carrier-protein] C-acyltransferase (decarboxylating), EC 2.3.1.179, 2.3.1.180, 2.3.1.41
   Octanoyl-ACP + Malonyl-acyl-carrierprotein- → CO2 + 3-oxodecanoyl-acp + ACP  (cytosol)
   Genes: (RMAG_RS02420 and RMAG_RS02830) or RMAG_RS04985

20. (3R)-3-Hydroxydecanoyl-[acyl-carrier-protein]:NADP+ oxidoreductase, EC 1.1.1.100, 2.3.1.85, 2.3.1.86
   NADP + (R)-3-Hydroxydecanoyl-[acyl-carrier protein] ⇌ NADPH + H+ + 3-oxodecanoyl-acp  (cytosol)
   Genes: RMAG_RS04545

21. Decanoyl-[acyl-carrier protein]:malonyl-CoA C-acyltransferase(decarboxylating, oxoacyl- and enoyl-reducing), EC 1.3.1.9, 2.3.1.86
   NADH + 2 H+ + (2E)-Decenoyl-[acp] → NAD + Decanoyl-ACP  (cytosol)
   Genes: RMAG_RS03265

22. Butyryl-[acyl-carrier protein]:malonyl-CoA C-acyltransferase(decarboxylating, oxoacyl- and enoyl-reducing), EC 1.3.1.9, 2.3.1.86
   NADH + 2 H+ + But-2-enoyl-[acyl-carrier protein] → NAD + Butyryl-ACP  (cytosol)
   Genes: RMAG_RS03265

23. rxn07579, EC 1.3.1.-, 1.3.1.9
   NADH + H+ + (2E)-Octadecenoyl-[acp] ⇌ NAD + Stearoyl-[acyl-carrier protein]  (cytosol)
   Genes: RMAG_RS03265

24. Octanoyl-[acyl-carrier protein]:malonyl-CoA C-acyltransferase(decarboxylating, oxoacyl- and enoyl-reducing), EC 1.3.1.9, 2.3.1.86
   NADH + H+ + (2E)-Octenoyl-[acp] → NAD + Octanoyl-ACP  (cytosol)
   Genes: RMAG_RS03265

25. Hexadecanoyl-[acyl-carrier protein]:malonyl-CoA C-acyltransferase(decarboxylating, oxoacyl- and enoyl-reducing), EC 1.3.1.9, 2.3.1.86
   NADH + H+ + (2E)-Hexadecenoyl-[acp] → NAD + hexadecanoyl-acp  (cytosol)
   Genes: RMAG_RS03265

26. Tetradecanoyl-[acyl-carrier protein]:malonyl-CoA C-acyltransferase(decarboxylating, oxoacyl- and enoyl-reducing), EC 1.3.1.9, 2.3.1.86
   NADH + 2 H+ + (2E)-Tetradecenoyl-[acp] → NAD + Myristoyl-ACP  (cytosol)
   Genes: RMAG_RS03265

27. Hexanoyl-[acyl-carrier protein]:malonyl-CoA C-acyltransferase(decarboxylating, oxoacyl- and enoyl-reducing), EC 1.3.1.9, 2.3.1.86
   NADH + H+ + (2E)-Hexenoyl-[acp] → NAD + Hexanoyl-ACP  (cytosol)
   Genes: RMAG_RS03265

28. Myristicoyl-CoA desaturase (n-C14:0CoA -> n-C14:1CoA)
   2 H2O + NADP + Tetradecenoyl-CoA → NADPH + O2 + 2 H+ + Myristoyl-CoA  (cytosol)